Bordetella parapertussis B160

Carbohydrate-active enzymes of this genome, by CAZy family (locus or protein name [GenBank protein]).
Taxonomy ID: 519
Lineage: cellular organisms; Bacteria; Pseudomonadati; Pseudomonadota; Betaproteobacteria; Burkholderiales; Alcaligenaceae; Bordetella
Glycoside Hydrolases (GH) in 15 proteins; GlycosylTransferases (GT) in 39 proteins; Carbohydrate Esterases (CE) in 2 proteins; Carbohydrate-Binding Modules (CBM) in 5 proteins

GH3
  CWR60_08960 [AZW56574.1]
GH23
  CWR60_05865 [AZW56042.1]
  CWR60_01045 [AZW55188.1]
GH23+CBM50+CBM50
  CWR60_19530 [AZW58437.1]
GH31
  CWR60_18930 [AZW58335.1]
GH73
  CWR60_07580 (FlgJ) [AZW56340.1]
GH77
  CWR60_14765 (MalQ) [AZW57580.1]
GH102
  CWR60_21095 [AZW58721.1]
GH103
  CWR60_16140 [AZW57819.1]
  CWR60_15845 (MltB) [AZW57769.1]
GHnc
  CWR60_12195 [AZW57146.1]
  CWR60_20545 [AZW58623.1]
  CWR60_07905 [AZW56397.1]
GT1
  CWR60_02465 [AZW55448.1]
GT2
  CWR60_08665 [AZW56526.1]
  CWR60_11790 (PgaC) [AZW57081.1]
  CWR60_19465 [AZW58425.1]
  CWR60_15100 [AZW57639.1]
  CWR60_18260 [AZW58213.1]
GT4
  CWR60_08670 [AZW56527.1]
  CWR60_01005 [AZW55182.1]
  CWR60_04020 [AZW55720.1]
  CWR60_15080 (TviE) [AZW57635.1]
  CWR60_00770 [AZW55139.1]
  CWR60_00750 [AZW58977.1]
  CWR60_01110 [AZW55200.1]
  CWR60_21465 [AZW58789.1]
  CWR60_00785 [AZW55142.1]
  CWR60_04040 [AZW55724.1]
  CWR60_04030 [AZW55722.1]
  CWR60_08655 [AZW56524.1]
  CWR60_00465 [AZW55081.1]
  CWR60_04035 [AZW55723.1]
  CWR60_08685 [AZW56530.1]
  CWR60_00705 [AZW55127.1]
GT5
  CWR60_14725 [AZW57578.1]
GT9
  CWR60_08700 [AZW56533.1]
  CWR60_00810 (WaaC) [AZW55147.1]
GT19
  CWR60_07815 [AZW56382.1]
GT28
  CWR60_19060 (MurG) [AZW58360.1]
GT30
  CWR60_00815 [AZW55148.1]
GT51
  CWR60_08270 [AZW56455.1]
  CWR60_00380 [AZW55066.1]
  CWR60_13130 (PbpC) [AZW57313.1]
  CWR60_19975 [AZW58517.1]
GT104
  CWR60_12175 [AZW57142.1]
GT119
  CWR60_19065 (FtsW) [AZW58361.1]
  CWR60_20610 [AZW58635.1]
GT121
  CWR60_17640 [AZW58098.1]
GTnc
  CWR60_00680 [AZW55122.1]
  CWR60_00745 [AZW55135.1]
  CWR60_17645 [AZW58099.1]
CE4+GH153
  CWR60_11795 (PgaB) [AZW57082.1]
CE11
  CWR60_19030 [AZW58354.1]
CBM48+GH13
  CWR60_14740 [AZW57579.1]
CBM50
  CWR60_15530 [AZW57711.1]
  CWR60_02555 [AZW55461.1]
  CWR60_00115 [AZW55015.1]